# Streptomycin biosynthesis - Leptospira interrogans serovar Copenhageni
KEGG pathway lic00521
Organism: Leptospira interrogans serovar Copenhageni (Prokaryotes > Bacteria > Spirochaetota > Leptospira)
The steps and any description are KEGG's general ones. This genome's genes are matched to them by orthology.
Class: Metabolism > Biosynthesis of other secondary metabolites

Streptomycin is an aminocyclitol-aminoglycoside antibiotic produced by Streptomyces griseus. Streptomycin consists of aminocyclitol (streptidine), 6-deoxyhexose (streptose), and N-methyl-L-glucosamine moieties, which are formed by independent biosynthetic pathways. All of the moieties are derived from D-glucose. The streptidine moiety is synthesized via myo-inositol, which is then oxidized at C-1 and transaminated to give scyllo-inosamine. After phosphorylation, the compound is transamidinated by arginine. The same procedure is repeated at the C-3 position. The streptose moiety is made from D-glucose via a dTDP-glucose pathway. The exact biosynthetic route for the N-methyl-L-glucosamine moiety is unknown, though the biosynthetic gene cluster have been proposed.

dTDP-L-Rha biosynthesis, Glc-1P => dTDP-L-Rha (module M00793, complete in this genome):
(1) D-Glucose 1-phosphate => dTDP-glucose. dTTP + D-Glucose 1-phosphate <=> Diphosphate + dTDP-glucose (R02328, EC 2.7.7.24). Catalysed by glucose-1-phosphate thymidylyltransferase: LIC_10444, rfbA (LIC_12123).
(2) dTDP-glucose => dTDP-4-oxo-6-deoxy-D-glucose. dTDP-glucose <=> dTDP-4-oxo-6-deoxy-D-glucose + H2O (R06513, EC 4.2.1.46). Catalysed by dTDP-glucose 4,6-dehydratase: rfbB (LIC_12124).
(3) dTDP-4-oxo-6-deoxy-D-glucose <=> dTDP-4-dehydro-beta-L-rhamnose (R06514, EC 5.1.3.13). Catalysed by dTDP-4-dehydrorhamnose 3,5-epimerase: rfbC (LIC_12126), LIC_12150.
(4) dTDP-4-dehydro-beta-L-rhamnose => dTDP-L-rhamnose. dTDP-L-rhamnose + NADP+ <=> dTDP-4-dehydro-beta-L-rhamnose + NADPH + H+ (R02777, EC 1.1.1.133). Catalysed by dTDP-4-dehydrorhamnose reductase: rfbD (LIC_12125).

Further reactions:
- D-Glucose 1-phosphate <=> D-Glucose 6-phosphate (R08639, EC 5.4.2.2). Catalysed by phosphoglucomutase: manB (LIC_11766).
- 1D-myo-Inositol 3-phosphate => myo-Inositol. 1D-myo-Inositol 3-phosphate + H2O <=> myo-Inositol + Orthophosphate (R01187, EC 3.1.3.25). Catalysed by myo-inositol-1(or 4)-monophosphatase: LIC_10029, suhB (LIC_10198), LIC_11626.
- D-Glucose => D-Glucose 6-phosphate. ATP + D-Glucose <=> ADP + D-Glucose 6-phosphate (R00299, EC 2.7.1.2). Catalysed by glucokinase: glcK (LIC_12312).

Modules complete in this genome:
- dTDP-L-Rha biosynthesis, Glc-1P => dTDP-L-Rha (M00793)
